Peptidoglycan biosynthesis in Stutzerimonas stutzeri A1501

Class: Cell wall biogenesis. Proteins placed by automatic annotation (unreviewed entries).

Member: UDP-N-acetylmuramate dehydrogenase (EC 1.3.1.98). Genes: murB (PST_2632, A4VMT1)
  UDP-N-acetyl-alpha-D-muramate + NADP(+) = UDP-N-acetyl-3-O-(1-carboxyvinyl)-alpha-D-glucosamine + NADPH + H(+) [RHEA:12248]
Member: UDP-N-acetylmuramoyl-L-alanine--D-glutamate ligase (EC 6.3.2.9). Genes: murD (PST_1080, A4VIH6)
  UDP-N-acetyl-alpha-D-muramoyl-L-alanine + D-glutamate + ATP = UDP-N-acetyl-alpha-D-muramoyl-L-alanyl-D-glutamate + ADP + phosphate + H(+) [RHEA:16429]
Member: UDP-N-acetylmuramoyl-L-alanyl-D-glutamate--2,6-diaminopimelate ligase (EC 6.3.2.13). Genes: murE (PST_1077, A4VIH3)
  UDP-N-acetyl-alpha-D-muramoyl-L-alanyl-D-glutamate + meso-2,6-diaminopimelate + ATP = UDP-N-acetyl-alpha-D-muramoyl-L-alanyl-gamma-D-glutamyl-meso-2,6-diaminopimelate + ADP + phosphate + H(+) [RHEA:23676]
Member: peptidoglycan glycosyltransferase (EC 2.4.99.28). Genes: ponA (PST_0551, A4VH06), ftsW (PST_1081, A4VIH7), mrcB (PST_3262, A4VPJ2), rodA (PST_3780, A4VR02)
  [GlcNAc-(1->4)-Mur2Ac(oyl-L-Ala-gamma-D-Glu-L-Lys-D-Ala-D-Ala)](n)-di-trans,octa-cis-undecaprenyl diphosphate + beta-D-GlcNAc-(1->4)-Mur2Ac(oyl-L-Ala-gamma-D-Glu-L-Lys-D-Ala-D-Ala)-di-trans,octa-cis-undecaprenyl diphosphate = [GlcNAc-(1->4)-Mur2Ac(oyl-L-Ala-gamma-D-Glu-L-Lys-D-Ala-D-Ala)](n+1)-di-trans,octa-cis-undecaprenyl diphosphate + di-trans,octa-cis-undecaprenyl diphosphate + H(+) [RHEA:23708]
Member: UDP-N-acetylmuramoyl-tripeptide--D-alanyl-D-alanine ligase (EC 6.3.2.10). Genes: murF (PST_1078, A4VIH4)
  D-alanyl-D-alanine + UDP-N-acetyl-alpha-D-muramoyl-L-alanyl-gamma-D-glutamyl-meso-2,6-diaminopimelate + ATP = UDP-N-acetyl-alpha-D-muramoyl-L-alanyl-gamma-D-glutamyl-meso-2,6-diaminopimeloyl-D-alanyl-D-alanine + ADP + phosphate + H(+) [RHEA:28374]
Other members. Genes: PST_0268 (A4VG73), murJ (PST_0962, A4VI58), ftsI (PST_1076, A4VIH2), PST_1182 (A4VIS6), PST_1736 (A4VKB3), PST_2021 (A4VL41), dacA (PST_3777, A4VQZ9), mrdA-2 (PST_3781, A4VR03)
